Nucleotide metabolism > purines > catabolism > ureidoglycine aminohydrolase
Marchantia polymorpha, MapMan bin assignment (PLAZA 5.0)

Identifier: 6.1.5.9
Parent bin: Nucleotide metabolism > purines > catabolism

Genes assigned to this bin (1):
- Mapoly0072s0097
